Organism: Paracoccus contaminans. Proteins placed by automatic annotation (unreviewed entries).

Sub-pathway: 7,8-diaminononanoate from 8-amino-7-oxononanoate (SAM route)
Step 1 of 1: adenosylmethionine--8-amino-7-oxononanoate transaminase (EC 2.6.1.62). Genes: bioA (B0A89_04865, A0A1W6CW27)
  (8S)-8-amino-7-oxononanoate + S-adenosyl-L-methionine = S-adenosyl-4-methylsulfanyl-2-oxobutanoate + (7R,8S)-7,8-diammoniononanoate [RHEA:16861]

Sub-pathway: biotin from 7,8-diaminononanoate
Step 1 of 2: dethiobiotin synthase (EC 6.3.3.3). Genes: bioD (B0A89_04870, A0A1W6CW56)
  (7R,8S)-7,8-diammoniononanoate + CO2 + ATP = (4R,5S)-dethiobiotin + ADP + phosphate + 3 H(+) [RHEA:15805]
  (7R,8S)-8-amino-7-(carboxyamino)nonanoate + ATP = (4R,5S)-dethiobiotin + ADP + phosphate + H(+) [RHEA:63684]
Step 2 of 2: biotin synthase (EC 2.8.1.6). Genes: bioB (B0A89_04880, A0A1W6CW19)
  (4R,5S)-dethiobiotin + (sulfur carrier)-SH + 2 reduced [2Fe-2S]-[ferredoxin] + 2 S-adenosyl-L-methionine = (sulfur carrier)-H + biotin + 2 5'-deoxyadenosine + 2 L-methionine + 2 oxidized [2Fe-2S]-[ferredoxin] [RHEA:22060]

Pathway: biotin biosynthesis (cofactor biosynthesis) in Paracoccus contaminans.
